Pathway: Alanine, aspartate and glutamate metabolism - Paenibacillus hebaui QZ-Y1
KEGG pathway pheb00250
Organism: Paenibacillus hebaui QZ-Y1
Genes are placed on KEGG's reference pathway by orthology. The organism may not use every step.
Only part of this genome's gene assignments is listed here.
Class: Metabolism > Amino acid metabolism

[Reactions]
  L-Glutamine => Ammonia + L-Glutamate. L-Glutamine + H2O <=> L-Glutamate + Ammonia (R00256, EC 6.3.5.5). Catalysed by carbamoyl-phosphate synthase large subunit: carB (ACR32F_22750).
  L-Glutamine => Carbamoyl phosphate. 2 ATP + L-Glutamine + HCO3- + H2O <=> 2 ADP + Orthophosphate + L-Glutamate + Carbamoyl phosphate (R00575, EC 6.3.5.5). Catalysed by carbamoyl-phosphate synthase large subunit: carB.
  N-(L-Arginino)succinate => Fumarate. N-(L-Arginino)succinate <=> Fumarate + L-Arginine (R01086, EC 4.3.2.1). Catalysed by argininosuccinate lyase: argH (ACR32F_29200).
